Organism: Thioclava atlantica. Proteins placed by automatic annotation (unreviewed entries).

Sub-pathway: protoheme from protoporphyrin-IX
Step 1 of 1: protoporphyrin ferrochelatase (EC 4.98.1.1); coproporphyrin ferrochelatase (EC 4.99.1.9). Genes: hemH (DW2_08926, A0A085TWI8)
  heme b + 2 H(+) = protoporphyrin IX + Fe(2+) [RHEA:22584]
  Fe-coproporphyrin III + 2 H(+) = coproporphyrin III + Fe(2+) [RHEA:49572]

Pathway: protoheme biosynthesis (porphyrin-containing compound metabolism) in Thioclava atlantica.
